# Glutathione metabolism - Mariprofundus aestuarium
KEGG pathway maes00480
Organism: Mariprofundus aestuarium (Prokaryotes > Bacteria > other Pseudomonadota > Mariprofundus)
Genes are placed on KEGG's reference pathway by orthology. The organism may not use every step.
Class: Metabolism > Metabolism of other amino acids

Reactions
  L-Glutamate => gamma-L-Glutamyl-L-cysteine. ATP + L-Glutamate + L-Cysteine <=> ADP + Orthophosphate + gamma-L-Glutamyl-L-cysteine (R00894, EC 6.3.2.2). Catalysed by glutamate---cysteine ligase: Ga0123461_2388; glutamate---cysteine ligase / carboxylate-amine ligase: Ga0123461_1190.
  Glutathione => Cys-Gly + L-Glutamate. Glutathione + H2O <=> Cys-Gly + L-Glutamate (R00494, EC 3.4.19.13). Catalysed by gamma-glutamyltranspeptidase / glutathione hydrolase: Ga0123461_1795, Ga0123461_2360.
  Cys-Gly => Glycine + L-Cysteine. Cys-Gly + H2O <=> L-Cysteine + Glycine (R00899, EC 3.4.11.1, 3.4.11.2). Catalysed by leucyl aminopeptidase: Ga0123461_0639; aminopeptidase N: Ga0123461_0591.
  Glutathione + L-Amino acid => (5-L-Glutamyl)-L-amino acid + Cys-Gly. Glutathione + L-Amino acid <=> Cys-Gly + (5-L-Glutamyl)-L-amino acid (R01262, EC 2.3.2.2). Catalysed by gamma-glutamyltranspeptidase / glutathione hydrolase: Ga0123461_1795, Ga0123461_2360.
  RX + Glutathione => R-S-Glutathione. RX + Glutathione <=> Halide + R-S-Glutathione (R03522, EC 2.5.1.18). Catalysed by glutathione S-transferase: Ga0123461_2457.
  R-S-Glutathione => R-S-Cysteinylglycine + L-Glutamate. R-S-Glutathione + H2O <=> R-S-Cysteinylglycine + L-Glutamate (R03916, EC 2.3.2.2). Catalysed by gamma-glutamyltranspeptidase / glutathione hydrolase: Ga0123461_1795, Ga0123461_2360.
  R-S-Cysteinylglycine => S-Substituted L-cysteine + Glycine. R-S-Cysteinylglycine + H2O <=> S-Substituted L-cysteine + Glycine (R04951, EC 3.4.11.1, 3.4.11.2). Catalysed by leucyl aminopeptidase: Ga0123461_0639; aminopeptidase N: Ga0123461_0591.
  NADP+ => NADPH. Isocitrate + NADP+ <=> 2-Oxoglutarate + CO2 + NADPH + H+ (R00267, EC 1.1.1.42). Catalysed by isocitrate dehydrogenase: Ga0123461_1223, Ga0123461_1433.
  NADP+ => NADPH. 6-Phospho-D-gluconate + NADP+ <=> D-Ribulose 5-phosphate + CO2 + NADPH + H+ (R01528, EC 1.1.1.44). Catalysed by 6-phosphogluconate dehydrogenase: Ga0123461_2000.
  NADP+ => NADPH. beta-D-Glucose 6-phosphate + NADP+ <=> D-Glucono-1,5-lactone 6-phosphate + NADPH + H+ (R02736, EC 1.1.1.363, 1.1.1.49). Catalysed by glucose-6-phosphate 1-dehydrogenase: Ga0123461_2001.
